Lipopolysaccharide Biosynthesis / Recycling in Leptospirillum ferrooxidans C2 3
Subsystem of EMBL GEMs Leptospirillum ferrooxidans C2 3, a genome-scale metabolic model of Leptospirillum ferrooxidans C2 3. It holds 54 reactions and 25 genes.
The model file names no subsystems; reactions are grouped by the subsystem or pathway that their identifiers have in BiGG, VMH, KEGG or MetaCyc, so a group may be only a fragment of its pathway.

reaction | equation | compartment | EC | gene rule | PMID
KDOPS: 3-deoxy -D-manno-octulosonic -acid 8-phosphate synthase | D-Arabinose 5-phosphate + H2O + Phosphoenolpyruvate => 3-Deoxy-D-manno-octulosonate 8-phosphate + Phosphate | cytosol | 2.5.1.55 | WP_014448958.1 | -
KDOPP: 3-deoxy-manno-octulosonate-8-phosphatase | H2O + 3-Deoxy-D-manno-octulosonate 8-phosphate => 3-Deoxy-D-manno-2-octulosonate + Phosphate | cytosol | 3.1.3.45 | WP_014448960.1 | -
KDOCT2: 3-deoxy-manno-octulosonate cytidylyltransferase | CTP + 3-Deoxy-D-manno-2-octulosonate => CMP-3-deoxy-D-manno-octulosonate + Diphosphate | cytosol | 2.7.7.38 | WP_050989477.1 | -
MOAT: 3-deoxy-D-manno-octulosonic acid transferase | CMP-3-deoxy-D-manno-octulosonate + 2,3,2'3'-Tetrakis(beta-hydroxymyristoyl)-D-glucosaminyl-1,6-beta-D-glucosamine 1,4'-bisphosphate => CMP + H+ + KDO-lipid IV(A) | cytosol | 2.4.99.12 | WP_081495383.1 | -
MOAT2: 3-deoxy-D-manno-octulosonic acid transferase | CMP-3-deoxy-D-manno-octulosonate + KDO-lipid IV(A) => CMP + H+ + KDO(2)-lipid IV(A) | cytosol | 2.4.99.13 | WP_081495383.1 | -
EDTXS1: Endotoxin Synthesis (lauroyl transferase) | Dodecanoyl-ACP (n-C12:0ACP) + KDO(2)-lipid IV(A) => Acyl carrier protein + KDO(2)-lipid IV(A) with laurate | cytosol | 2.3.1.241 | WP_014449613.1 | -
UAGAAT: UDP-N-acetylglucosamine acyltransferase | (R)-3-Hydroxytetradecanoyl-[acyl-carrier protein] + UDP-N-acetyl-D-glucosamine <=> Acyl carrier protein + UDP-3-O-(3-hydroxytetradecanoyl)-N-acetylglucosamine | cytosol | 2.3.1.129 | WP_014449309.1 or WP_014449620.1 or (WP_014449620.1 and WP_014450096.1) | -
UAGAATN: UDP-2-N-acetylglucose-2,3-diamine acyltransferase | (R)-3-Hydroxytetradecanoyl-[acyl-carrier protein] + UDP-2-N-acetylglucose-2,3-diamine <=> Acyl carrier protein + H+ + UDP-3-N-(3-hydroxytetradecanoyl)-2-N-acetylglucosediamine | cytosol | - | WP_014449309.1 | -
UHGADAN: UDP-3-N-2-N-acetylglucosediamine deacetylase | H2O + UDP-3-N-(3-hydroxytetradecanoyl)-2-N-acetylglucosediamine => Acetate + UDP-3-N-(3-hydroxytetradecanoyl)-glucose-2,3-diamine | cytosol | - | - | -
U23GAATN: UDP-3-N-(3-hydroxymyristoyl)glucosediamine 2-N-acyltransferase | (R)-3-Hydroxytetradecanoyl-[acyl-carrier protein] + UDP-3-N-(3-hydroxytetradecanoyl)-glucose-2,3-diamine => Acyl carrier protein + H+ + UDP-2,3-bis(3-hydroxytetradecanoyl)glucosediamine | cytosol | - | WP_014449622.1 | -
LPADSSN: Lipid A disaccaride synthase (glucosediaminyl) | 2,3-Bis(3-hydroxytetradecanoyl)-beta-D-glucosediamine 1-phosphate + UDP-2,3-bis(3-hydroxytetradecanoyl)glucosediamine => H+ + UDP + Lipid A Disaccharide (glucosediaminyl) | cytosol | - | WP_014449617.1 | -
TDSKN: Tetraacyldisaccharide 4'kinase (glucosediaminyl) | ATP + Lipid A Disaccharide (glucosediaminyl) => ADP + H+ + 2,3,2'3'-Tetrakis(beta-hydroxymyristoyl)-D-glucosaminyl-1,6-beta-D-glucosediaminyl 1,4'-bisphosphate | cytosol | - | WP_014449614.1 | -
MOATN: 3-deoxy-D-manno-octulosonic acid transferase (glucosediaminyl) | CMP-3-deoxy-D-manno-octulosonate + 2,3,2'3'-Tetrakis(beta-hydroxymyristoyl)-D-glucosaminyl-1,6-beta-D-glucosediaminyl 1,4'-bisphosphate => CMP + H+ + KDO-lipid IV(A) (glucosediaminyl) | cytosol | - | - | -
MOAT2N: 3-deoxy-D-manno-octulosonic acid transferase (glucosediaminyl) | CMP-3-deoxy-D-manno-octulosonate + KDO-lipid IV(A) (glucosediaminyl) => CMP + H+ + KDO(2)-lipid IV(A) (glucosediaminyl) | cytosol | - | - | -
EDTXS1N: Endotoxin Synthesis (lauroyl transferase) (glucosediaminyl) | Dodecanoyl-ACP (n-C12:0ACP) + KDO(2)-lipid IV(A) (glucosediaminyl) => Acyl carrier protein + KDO(2)-lipid IV(A) with laurate (glucosediaminyl) | cytosol | - | WP_014449613.1 | -
EDTXS2N: Endotoxin Synthesis (myristoyl transferase) (glucosediaminyl) | Myristoyl-ACP (n-C14:0ACP) + KDO(2)-lipid IV(A) with laurate (glucosediaminyl) => Acyl carrier protein + KDO(2)-lipid (A) (glucosediaminyl) | cytosol | - | - | -
HEPT1N: Heptosyltransferase I (LPS core synthesis) (glucosediaminyl) | ADP-L-glycero-D-manno-heptose + KDO(2)-lipid (A) (glucosediaminyl) => ADP + H+ + Heptosyl-kdo2-lipidA (glucosediaminyl) | cytosol | - | WP_014449611.1 | -
HEPT2N: Heptosyltransferase II (LPS core synthesis) (glucosediaminyl) | ADP-L-glycero-D-manno-heptose + Heptosyl-kdo2-lipidA (glucosediaminyl) => ADP + H+ + Heptosyl-heptosyl-kdo2-lipidA (glucosediaminyl) | cytosol | - | WP_014449600.1 | -
GLCTR4N: Glucosyltransferase (LPS core synthesis) (glucosediamine) (glucosyl-(1->4Hep1)-heptosyl-(1->3)-heptosyl-(1->5)-kdo2-lipidA) | UDPglucose + Heptosyl-heptosyl-kdo2-lipidA (glucosediaminyl) => H+ + UDP + Glucosyl-heptosyl-heptosyl-kdo2-lipidA (glucosediamine) | cytosol | - | WP_014449605.1 | -
HEPT5N: Heptosyltransferase (LPS core synthesis) (glucosediamine) (heptosyl-(1->3Hep2)-glucosyl-(1->4Hep1)-heptosyl-(1->3)-heptosyl-(1->5)-kdo2-lipidA) | ADP-L-glycero-D-manno-heptose + Glucosyl-heptosyl-heptosyl-kdo2-lipidA (glucosediamine) => ADP + H+ + Heptosyl-glucosyl-heptosyl-heptosyl-kdo2-lipidA (glucosediamine) | cytosol | - | - | -
GM2LIPAabcpp: Geobacter metallireucens modelified lipid A transport via ABC system (periplasm) | ATP [cytosol] + H2O [cytosol] + Heptosyl-glucosyl-heptosyl-heptosyl-kdo2-lipidA (glucosediamine) [cytosol] => ADP [cytosol] + H+ [cytosol] + Phosphate [cytosol] + Heptosyl-glucosyl-heptosyl-heptosyl-kdo2-lipidA (glucosediamine) [periplasm] | several | - | WP_014449616.1 | -
LA4NTGM2pp: 4-amino-4-deoxy-L-arabinotransferase (LPS lipid A modification, periplasmic face of membrane)) | Undecaprenyl phosphate-4-amino-4-deoxy-L-arabinose + Heptosyl-glucosyl-heptosyl-heptosyl-kdo2-lipidA (glucosediamine) => Undecaprenyl phosphate + 4-Amino-4-deoxy-L-arabinose modified core oligosaccharide lipid A (G. metallireducens, variant 2) | periplasm | - | - | -
GM2LIPAabctex: G. metallireducens core lipid A transport via ABC system (periplasm to extracellular) | ATP [cytosol] + H2O [cytosol] + 4-Amino-4-deoxy-L-arabinose modified core oligosaccharide lipid A (G. metallireducens, variant 2) [periplasm] => ADP [cytosol] + H+ [cytosol] + Phosphate [cytosol] + 4-Amino-4-deoxy-L-arabinose modified core oligosaccharide lipid A (G. metallireducens, variant 2) [extracellular space] | several | - | - | -
UDCPPtppi: Undecaprenyl phosphate transport (cytoplasm to periplasm) | Undecaprenyl phosphate [periplasm] => Undecaprenyl phosphate [cytosol] | several | - | - | -
OGLT: Galactosyltransferase LPS O antigen biosynthesis | Undecaprenyl phosphate + UDPgalactose => UMP + Undecaprenyl-diphosphate-galactose | cytosol | - | - | -
ORLT: Rhamnosyl transferase LPS O antigen biosynthesis | DTDP-L-rhamnose + Undecaprenyl-diphosphate-galactose => DTDP + H+ + Undecaprenyl-diphosphate-galactose-rhamnose | cytosol | - | - | -
OMLT: Mannosyl transferase LPS O antigen biosynthesis | GDP-D-mannose + Undecaprenyl-diphosphate-galactose-rhamnose => GDP + H+ + Undecaprenyl-diphosphate-galactose-rhamnose-mannose | cytosol | - | - | -
OALT: Abequosyl transferase LPS O antigen biosynthesis | Undecaprenyl-diphosphate-galactose-rhamnose-mannose + CDP-abequose => CDP + H+ + Undecaprenyl diphosphate galactose-rhamnose-mannose-abequose | cytosol | - | - | -
USHDN: UDP-N-2,N-3-di-(3-hydroxyacyl)glucosediamine pyrophosphatase | H2O + UDP-2,3-bis(3-hydroxytetradecanoyl)glucosediamine => 2 H+ + UMP + 2,3-Bis(3-hydroxytetradecanoyl)-beta-D-glucosediamine 1-phosphate | cytosol | - | - | -
UHGADA: UDP-3-O-acetylglucosamine deacetylase | H2O + UDP-3-O-(3-hydroxytetradecanoyl)-N-acetylglucosamine => Acetate + UDP-3-O-(3-hydroxytetradecanoyl)-D-glucosamine | cytosol | 3.5.1.108 | WP_014450529.1 | -
U23GAAT: UDP-3-O-(3-hydroxymyristoyl)glucosamine acyltransferase | (R)-3-Hydroxytetradecanoyl-[acyl-carrier protein] + UDP-3-O-(3-hydroxytetradecanoyl)-D-glucosamine => Acyl carrier protein + H+ + UDP-2,3-bis(3-hydroxytetradecanoyl)glucosamine | cytosol | 2.3.1.191 | WP_014449622.1 | -
LPADSS: Lipid A disaccaride synthase | 2,3-Bis(3-hydroxytetradecanoyl)-beta-D-glucosaminyl 1-phosphate + UDP-2,3-bis(3-hydroxytetradecanoyl)glucosamine => H+ + Lipid A Disaccharide + UDP | cytosol | 2.4.1.182 | WP_014449617.1 | -
TDSK: Tetraacyldisaccharide 4'kinase | ATP + Lipid A Disaccharide => ADP + H+ + 2,3,2'3'-Tetrakis(beta-hydroxymyristoyl)-D-glucosaminyl-1,6-beta-D-glucosamine 1,4'-bisphosphate | cytosol | 2.7.1.130 | WP_014449614.1 | -
USHD: UDP-sugar hydrolase | H2O + UDP-2,3-bis(3-hydroxytetradecanoyl)glucosamine => 2 H+ + 2,3-Bis(3-hydroxytetradecanoyl)-beta-D-glucosaminyl 1-phosphate + UMP | cytosol | 3.6.1.54 | - | -
EDTXS2: Endotoxin Synthesis (myristoyl transferase) | KDO(2)-lipid IV(A) with laurate + Myristoyl-ACP (n-C14:0ACP) => Acyl carrier protein + KDO(2)-lipid (A) | cytosol | 2.3.1.243 | - | -
HEPT1: Heptosyltransferase I (LPS core synthesis) | ADP-L-glycero-D-manno-heptose + KDO(2)-lipid (A) => ADP + H+ + Heptosyl-kdo2-lipidA | cytosol | 2.4 | WP_014449604.1 or WP_014449611.1 | -
HEPT2: Heptosyltransferase II (LPS core synthesis) | ADP-L-glycero-D-manno-heptose + Heptosyl-kdo2-lipidA => ADP + H+ + Heptosyl-heptosyl-kdo2-lipidA | cytosol | 2 | WP_014449582.1 or WP_014449600.1 | -
GLCTR4: Glucosyltransferase (LPS core synthesis) (glucosyl-(1->4Hep1)-heptosyl-(1->3)-heptosyl-(1->5)-kdo2-lipidA) | Heptosyl-heptosyl-kdo2-lipidA + UDPglucose => H+ + UDP + Glucosyl-heptosyl-heptosyl-kdo2-lipidA | cytosol | - | WP_014449605.1 | -
HEPT5: Heptosyltransferase (LPS core synthesis) (heptosyl-(1->3Hep2)-glucosyl-(1->4Hep1)-heptosyl-(1->3)-heptosyl-(1->5)-kdo2-lipidA) | ADP-L-glycero-D-manno-heptose + Glucosyl-heptosyl-heptosyl-kdo2-lipidA => ADP + H+ + Heptosyl-glucosyl-heptosyl-heptosyl-kdo2-lipidA | cytosol | - | - | -
GM1LIPAabcpp: Geobacter metallireucens modelified lipid A transport via ABC system (periplasm) | ATP [cytosol] + H2O [cytosol] + Heptosyl-glucosyl-heptosyl-heptosyl-kdo2-lipidA [cytosol] => ADP [cytosol] + H+ [cytosol] + Phosphate [cytosol] + Heptosyl-glucosyl-heptosyl-heptosyl-kdo2-lipidA [periplasm] | several | - | WP_014449616.1 | -
LA4NTGM1pp: 4-amino-4-deoxy-L-arabinotransferase (LPS lipid A modification, periplasmic face of membrane)) | Undecaprenyl phosphate-4-amino-4-deoxy-L-arabinose + Heptosyl-glucosyl-heptosyl-heptosyl-kdo2-lipidA => Undecaprenyl phosphate + 4-Amino-4-deoxy-L-arabinose modified core oligosaccharide lipid A (G. metallireducens, variant 1) | periplasm | - | - | -
GM1LIPAabctex: G. metallireducens core lipid A transport via ABC system (periplasm to extracellular) | ATP [cytosol] + H2O [cytosol] + 4-Amino-4-deoxy-L-arabinose modified core oligosaccharide lipid A (G. metallireducens, variant 1) [periplasm] => ADP [cytosol] + H+ [cytosol] + Phosphate [cytosol] + 4-Amino-4-deoxy-L-arabinose modified core oligosaccharide lipid A (G. metallireducens, variant 1) [extracellular space] | several | - | - | -
LIPAabcpp: Lipid A transport via ABC system (periplasm) | ATP [cytosol] + H2O [cytosol] + KDO(2)-lipid (A) [cytosol] => ADP [cytosol] + H+ [cytosol] + Phosphate [cytosol] + KDO(2)-lipid (A) [periplasm] | several | - | WP_014449616.1 | -
LIPAtex: Lipid A transport via vector (periplasm to extracellular) | KDO(2)-lipid (A) [periplasm] => KDO(2)-lipid (A) [extracellular space] | several | - | - | -
S7PI: Sedoheptulose 7-phosphate isomerase | Sedoheptulose 7-phosphate => D-Glycero-D-manno-heptose 7-phosphate | cytosol | 5.3.1.28 | WP_041775099.1 | -
GMHEPK: D-glycero-D-manno-heptose 7-phosphate kinase | ATP + D-Glycero-D-manno-heptose 7-phosphate => ADP + D-Glycero-D-manno-heptose 1,7-bisphosphate + H+ | cytosol | - | WP_014448955.1 | -
GMHEPPA: D-glycero-D-manno-heptose 1,7-bisphosphate phosphatase | D-Glycero-D-manno-heptose 1,7-bisphosphate + H2O => D-Glycero-D-manno-heptose 1-phosphate + Phosphate | cytosol | - | WP_014449599.1 | -
GMHEPAT: D-glycero-D-manno-hepose 1-phosphate adenyltransferase | ATP + D-Glycero-D-manno-heptose 1-phosphate + H+ => ADP-D-glycero-D-manno-heptose + Diphosphate | cytosol | 2.7.7.70 | WP_014448955.1 | -
AGMHE: ADP-D-glycero-D-manno-heptose epimerase | ADP-D-glycero-D-manno-heptose => ADP-L-glycero-D-manno-heptose | cytosol | 5.1.3.20 | WP_014449114.1 | -
UACGAMDH: UDP-N-acetylglucosamine 3-dehydrogenase, NAD-dependent | NAD+ + UDP-N-acetyl-D-glucosamine <=> H+ + NADH + UDP-2-acetamido-2-deoxy-alpha-D-ribo-hexopyranos-3-ulose | cytosol | - | WP_014449618.1 | -
UACGAMOAT: UDP-2-acetamido-2-deoxy-alpha-D-ribo-hexopyranos-3-ulose 3-aminotransferase | L-Glutamate + UDP-2-acetamido-2-deoxy-alpha-D-ribo-hexopyranos-3-ulose <=> 2-Oxoglutarate + UDP-2-N-acetylglucose-2,3-diamine | cytosol | - | WP_014449143.1 | -
UDPKAAT: UDP-4''-ketopentose:UDP-4-amino-4-deoxy-L-arabinose aminotransferase | L-Glutamate + UDP-4-keto-pyranose <=> 2-Oxoglutarate + Uridine 5''-diphospho-{beta}-4-deoxy-4-amino-L-arabinose | cytosol | 2.6.1.87 | WP_014450563.1 | -
UDPGDC: UDP-glucuronate C-4'' decarboxylase | NAD+ + UDP-D-glucuronate => CO2 + NADH + UDP-4-keto-pyranose | cytosol | 1.1.1.305 | - | -
ULA4Ntppi: Transport (cytoplasm to periplasm) | Undecaprenyl phosphate-4-amino-4-deoxy-L-arabinose [cytosol] => Undecaprenyl phosphate-4-amino-4-deoxy-L-arabinose [periplasm] | several | - | - | -

Genes: WP_014449114.1, WP_014449613.1, WP_014449605.1, WP_014449616.1, WP_014448955.1, WP_014449599.1, WP_014449604.1, WP_014449611.1, WP_014449582.1, WP_014449600.1, WP_050989477.1, WP_014448960.1, WP_014448958.1, WP_014449617.1, WP_081495383.1, WP_041775099.1, WP_014449614.1, WP_014449622.1, WP_014449618.1, WP_014449143.1, WP_014449309.1, WP_014449620.1, WP_014450096.1, WP_014450563.1, WP_014450529.1